Pathway: Fatty acid degradation - Bacillus haikouensis
KEGG pathway bhai00071
Organism: Bacillus haikouensis (Prokaryotes > Bacteria > Bacilli > Bacillus)
Projected from a reference pathway through KEGG orthologs, so not all of it need apply to this organism.
Class: Metabolism > Lipid metabolism

beta-Oxidation (module M00087, complete in this genome):
Step 1: Palmitoyl-CoA => trans-Hexadec-2-enoyl-CoA. Palmitoyl-CoA + FAD <=> trans-Hexadec-2-enoyl-CoA + FADH2 (R01279, EC 1.3.8.7). Catalysed by acyl-CoA dehydrogenase: KJK41_07895.
Step 2: trans-Hexadec-2-enoyl-CoA <=> (S)-3-Hydroxyhexadecanoyl-CoA. (S)-3-Hydroxyhexadecanoyl-CoA <=> trans-Hexadec-2-enoyl-CoA + H2O (R04738, EC 4.2.1.17). Catalysed by enoyl-CoA hydratase: KJK41_02240; enoyl-CoA hydratase: KJK41_16510.
Step 3: (S)-3-Hydroxyhexadecanoyl-CoA <=> 3-Oxopalmitoyl-CoA. (S)-3-Hydroxyhexadecanoyl-CoA + NAD+ <=> 3-Oxopalmitoyl-CoA + NADH + H+ (R04737, EC 1.1.1.35). Catalysed by 3-hydroxyacyl-CoA dehydrogenase: KJK41_18295.
Step 4: 3-Oxopalmitoyl-CoA <=> Tetradecanoyl-CoA + Acetyl-CoA. Tetradecanoyl-CoA + Acetyl-CoA <=> CoA + 3-Oxopalmitoyl-CoA (R03991, EC 2.3.1.16). Catalysed by acetyl-CoA acyltransferase: KJK41_18290, KJK41_07900.
Step 5: Tetradecanoyl-CoA => trans-Tetradec-2-enoyl-CoA. Tetradecanoyl-CoA + FAD <=> trans-Tetradec-2-enoyl-CoA + FADH2 (R03990, EC 1.3.8.7). Catalysed by acyl-CoA dehydrogenase: KJK41_07895.
Step 6: trans-Tetradec-2-enoyl-CoA <=> (S)-3-Hydroxytetradecanoyl-CoA. (S)-3-Hydroxytetradecanoyl-CoA <=> trans-Tetradec-2-enoyl-CoA + H2O (R04740, EC 4.2.1.17). Catalysed by enoyl-CoA hydratase: KJK41_02240; enoyl-CoA hydratase: KJK41_16510.
Step 7: (S)-3-Hydroxytetradecanoyl-CoA <=> 3-Oxotetradecanoyl-CoA. (S)-3-Hydroxytetradecanoyl-CoA + NAD+ <=> 3-Oxotetradecanoyl-CoA + NADH (R04739, EC 1.1.1.35). Catalysed by 3-hydroxyacyl-CoA dehydrogenase: KJK41_18295.
Step 8: 3-Oxotetradecanoyl-CoA <=> Lauroyl-CoA + Acetyl-CoA. Lauroyl-CoA + Acetyl-CoA <=> CoA + 3-Oxotetradecanoyl-CoA (R03858, EC 2.3.1.16). Catalysed by acetyl-CoA acyltransferase: KJK41_18290, KJK41_07900.
Step 9: Lauroyl-CoA => 2-trans-Dodecenoyl-CoA. Lauroyl-CoA + FAD <=> 2-trans-Dodecenoyl-CoA + FADH2 (R03857, EC 1.3.8.7). Catalysed by acyl-CoA dehydrogenase: KJK41_07895.
Step 10: 2-trans-Dodecenoyl-CoA <=> (S)-3-Hydroxydodecanoyl-CoA. (S)-3-Hydroxydodecanoyl-CoA <=> 2-trans-Dodecenoyl-CoA + H2O (R04170, EC 4.2.1.17). Catalysed by enoyl-CoA hydratase: KJK41_02240; enoyl-CoA hydratase: KJK41_16510.
Step 11: (S)-3-Hydroxydodecanoyl-CoA <=> 3-Oxododecanoyl-CoA. (S)-3-Hydroxydodecanoyl-CoA + NAD+ <=> 3-Oxododecanoyl-CoA + NADH + H+ (R04741, EC 1.1.1.35). Catalysed by 3-hydroxyacyl-CoA dehydrogenase: KJK41_18295.
Step 12: 3-Oxododecanoyl-CoA <=> Decanoyl-CoA + Acetyl-CoA. Decanoyl-CoA + Acetyl-CoA <=> CoA + 3-Oxododecanoyl-CoA (R04742, EC 2.3.1.16). Catalysed by acetyl-CoA acyltransferase: KJK41_18290, KJK41_07900.
Step 13: Decanoyl-CoA => trans-Dec-2-enoyl-CoA. Decanoyl-CoA + FAD <=> trans-Dec-2-enoyl-CoA + FADH2 (R04754, EC 1.3.8.7). Catalysed by acyl-CoA dehydrogenase: KJK41_07895.
Step 14: trans-Dec-2-enoyl-CoA <=> (S)-Hydroxydecanoyl-CoA. (S)-Hydroxydecanoyl-CoA <=> trans-Dec-2-enoyl-CoA + H2O (R04744, EC 4.2.1.17). Catalysed by enoyl-CoA hydratase: KJK41_02240; enoyl-CoA hydratase: KJK41_16510.
Step 15: (S)-Hydroxydecanoyl-CoA <=> 3-Oxodecanoyl-CoA. (S)-Hydroxydecanoyl-CoA + NAD+ <=> 3-Oxodecanoyl-CoA + NADH + H+ (R04743, EC 1.1.1.35). Catalysed by 3-hydroxyacyl-CoA dehydrogenase: KJK41_18295.
Step 16: 3-Oxodecanoyl-CoA <=> Octanoyl-CoA + Acetyl-CoA. Octanoyl-CoA + Acetyl-CoA <=> CoA + 3-Oxodecanoyl-CoA (R03778, EC 2.3.1.16). Catalysed by acetyl-CoA acyltransferase: KJK41_18290, KJK41_07900.
Step 17: Octanoyl-CoA => trans-Oct-2-enoyl-CoA. Octanoyl-CoA + FAD <=> trans-Oct-2-enoyl-CoA + FADH2 (R03777, EC 1.3.8.7). Catalysed by acyl-CoA dehydrogenase: KJK41_07895.
Step 18: trans-Oct-2-enoyl-CoA <=> (S)-3-Hydroxyoctanoyl-CoA. (S)-3-Hydroxyoctanoyl-CoA <=> trans-Oct-2-enoyl-CoA + H2O (R04746, EC 4.2.1.17). Catalysed by enoyl-CoA hydratase: KJK41_02240; enoyl-CoA hydratase: KJK41_16510.
Step 19: (S)-3-Hydroxyoctanoyl-CoA <=> 3-Oxooctanoyl-CoA. (S)-3-Hydroxyoctanoyl-CoA + NAD+ <=> 3-Oxooctanoyl-CoA + NADH + H+ (R04745, EC 1.1.1.35). Catalysed by 3-hydroxyacyl-CoA dehydrogenase: KJK41_18295.
Step 20: 3-Oxooctanoyl-CoA <=> Hexanoyl-CoA + Acetyl-CoA. Hexanoyl-CoA + Acetyl-CoA <=> CoA + 3-Oxooctanoyl-CoA (R04747, EC 2.3.1.16). Catalysed by acetyl-CoA acyltransferase: KJK41_18290, KJK41_07900.
Step 21: Hexanoyl-CoA => trans-Hex-2-enoyl-CoA. Hexanoyl-CoA + FAD <=> trans-Hex-2-enoyl-CoA + FADH2 (R04751, EC 1.3.8.1, 1.3.8.7). Catalysed by butyryl-CoA dehydrogenase: KJK41_20975; acyl-CoA dehydrogenase: KJK41_07895.
Step 22: trans-Hex-2-enoyl-CoA <=> (S)-Hydroxyhexanoyl-CoA. (S)-Hydroxyhexanoyl-CoA <=> trans-Hex-2-enoyl-CoA + H2O (R04749, EC 4.2.1.17). Catalysed by enoyl-CoA hydratase: KJK41_02240.
Step 23: (S)-Hydroxyhexanoyl-CoA <=> 3-Oxohexanoyl-CoA. (S)-Hydroxyhexanoyl-CoA + NAD+ <=> 3-Oxohexanoyl-CoA + NADH + H+ (R04748, EC 1.1.1.35). Catalysed by 3-hydroxyacyl-CoA dehydrogenase: KJK41_18295.
Step 24: 3-Oxohexanoyl-CoA <=> Butanoyl-CoA + Acetyl-CoA. Acetyl-CoA + Butanoyl-CoA <=> CoA + 3-Oxohexanoyl-CoA (R01177, EC 2.3.1.16, 2.3.1.9). Catalysed by acetyl-CoA C-acetyltransferase: KJK41_14715, KJK41_20990, KJK41_07365; acetyl-CoA acyltransferase: KJK41_18290, KJK41_07900.
Step 25: Butanoyl-CoA => Crotonoyl-CoA. Butanoyl-CoA + FAD <=> FADH2 + Crotonoyl-CoA (R01175, EC 1.3.8.1, 1.3.8.7). Catalysed by butyryl-CoA dehydrogenase: KJK41_20975; acyl-CoA dehydrogenase: KJK41_07895.
Step 26: Crotonoyl-CoA <=> (S)-3-Hydroxybutanoyl-CoA. (S)-3-Hydroxybutanoyl-CoA <=> Crotonoyl-CoA + H2O (R03026, EC 4.2.1.17). Catalysed by enoyl-CoA hydratase: KJK41_02240; enoyl-CoA hydratase: KJK41_16510.
Step 27: (S)-3-Hydroxybutanoyl-CoA <=> Acetoacetyl-CoA. (S)-3-Hydroxybutanoyl-CoA + NAD+ <=> Acetoacetyl-CoA + NADH + H+ (R01975, EC 1.1.1.35). Catalysed by 3-hydroxyacyl-CoA dehydrogenase: KJK41_18295.
Step 28: Acetoacetyl-CoA <=> Acetyl-CoA. 2 Acetyl-CoA <=> CoA + Acetoacetyl-CoA (R00238, EC 2.3.1.16, 2.3.1.9). Catalysed by acetyl-CoA C-acetyltransferase: KJK41_14715, KJK41_20990, KJK41_07365; acetyl-CoA acyltransferase: KJK41_18290, KJK41_07900.

Further reactions:
- Hexadecanoic acid <=> Palmitoyl-CoA. ATP + Hexadecanoic acid + CoA <=> AMP + Palmitoyl-CoA + Diphosphate (R01280, EC 6.2.1.3). Catalysed by long-chain-fatty-acid---CoA ligase: KJK41_16520, KJK41_07245.
- Primary alcohol <=> Aldehyde. Primary alcohol + NAD+ <=> Aldehyde + NADH + H+ (R00623, EC 1.1.1.1). Catalysed by alcohol dehydrogenase: KJK41_12630; S-(hydroxymethyl)glutathione dehydrogenase / alcohol dehydrogenase: KJK41_10160, KJK41_03485, KJK41_04415.
- Aldehyde <=> Fatty acid. Aldehyde + NAD+ + H2O <=> Fatty acid + NADH + H+ (R00631, EC 1.2.1.3). Catalysed by aldehyde dehydrogenase (NAD+): KJK41_17780, KJK41_02250.
- Fatty acid => alpha-Hydroxy fatty acid. [Reduced NADPH---hemoprotein reductase] + Fatty acid + Oxygen <=> alpha-Hydroxy fatty acid + [Oxidized NADPH---hemoprotein reductase] + H2O (R04121, EC 1.14.14.1). Catalysed by cytochrome P450 / NADPH-cytochrome P450 reductase: KJK41_12690.

Modules complete in this genome:
- beta-Oxidation, acyl-CoA synthesis (M00086)
- beta-Oxidation (M00087)
